One subsystem of Gut microbiome atlas model msp_0560, a genome-scale metabolic model of unclassified Christensenellaceae-Catabacteriaceae (metagenomic species pangenome msp_0560): 3 reactions.
The model file names no subsystems; reactions are grouped by the subsystem or pathway that their identifiers have in BiGG, VMH, KEGG or MetaCyc, so a group may be only a fragment of its pathway.

1. rxn06926, EC 1.18.6.1
   H2O + ATP + H+ + Ethyne + Reducedferredoxin ⇌ ADP + Phosphate + Ethylene + Oxidizedferredoxin  (cytosol)

2. trans-3-Chloro-2-propene-1-ol:NAD+ oxidoreductase, EC 1.1.1.1
   NAD + trans-3-Chloro-2-propene-1-ol ⇌ NADH + H+ + 3-Chloroallyl aldehyde  (cytosol)

3. cis-3-Chloro-2-propene-1-ol:NAD+ oxidoreductase, EC 1.1.1.1
   NAD + cis-3-Chloro-2-propene-1-ol ⇌ NADH + H+ + cis-3-Chloroallyl aldehyde  (cytosol)

Subsystem: Chloroalkane and chloroalkene degradation